Uracil degradation via oxidative pathway in Rhodococcoides fascians

Class: Pyrimidine metabolism. Proteins placed by automatic annotation (unreviewed entries).

Sub-pathway: malonate and urea from uracil
Step 2 of 3: barbiturase (EC 3.5.2.1). Genes: bar (A3Q41_04764, A0A143QTC8)
  barbiturate + H2O = 3-oxo-3-ureidopropanoate [RHEA:18653]
